Biotin biosynthesis in Aeropyrum pernix K1

Genome GCF_000011125.1 (Crenarchaeota); 1 of 8 orthologous groups present.

- UbiE, Ubiquinone/menaquinone biosynthesis C-methylase UbiE/MenG (COG2226): APE_RS00765 (WP_010865575.1, 189 aa), APE_RS04060 (WP_010866209.1, 309 aa), APE_RS05065 (WP_241759741.1, 179 aa), APE_RS06355 (WP_010866662.1, 224 aa)
Not found in this genome: CypX (COG2124), BioW (COG1424), BioF (COG0156), BioA (COG0161), BioD (COG0132), BioB (COG0502), BirA2 (COG0340)
